Organism: Sequoiadendron giganteum
Source: MapMan bin assignment (PLAZA 5.0)

Genes assigned to this bin (2):
- SEGI_01207
- SEGI_11500

MapMan bin: RNA biosynthesis > RNA polymerase II-dependent transcription > transcription co-activation > MEDIATOR complex > middle module > component MED4
Identifier: 15.3.4.4.2.1
Parent bin: RNA biosynthesis > RNA polymerase II-dependent transcription > transcription co-activation > MEDIATOR complex > middle module
